Organism: Asticcacaulis taihuensis. Proteins placed by automatic annotation (unreviewed entries).

Member: UDP-glucose 4-epimerase (EC 5.1.3.2). Genes: SAMN02927928_2580 (A0A1G4SDF9)
  UDP-alpha-D-glucose = UDP-alpha-D-galactose [RHEA:22168]

Pathway: galactose metabolism (carbohydrate metabolism) in Asticcacaulis taihuensis.
